Pathway: Pinene, camphor and geraniol degradation - Pseudoalteromonas piscicida
KEGG pathway ppis00907
Organism: Pseudoalteromonas piscicida (Prokaryotes > Bacteria > other Gammaproteobacteria > Pseudoalteromonas)
Derived from the reference map by orthology, which does not show that the pathway is active here.
Class: Metabolism > Metabolism of terpenoids and polyketides

Reactions
* 3-Hydroxy-3-(4-methylpent-3-en-1-yl)glutaryl-CoA => 7-Methyl-3-oxo-6-octenoyl-CoA. 3-Hydroxy-3-(4-methylpent-3-en-1-yl)glutaryl-CoA <=> 7-Methyl-3-oxo-6-octenoyl-CoA + Acetate (R08090, EC 4.1.3.4). Catalysed by hydroxymethylglutaryl-CoA lyase: B1L02_09250.
* 7-Methyl-3-oxo-6-octenoyl-CoA => 5-Methylhex-4-enoyl-CoA. 7-Methyl-3-oxo-6-octenoyl-CoA + CoA <=> 5-Methylhex-4-enoyl-CoA + Acetyl-CoA (R08091, EC 2.3.1.16). Catalysed by acetyl-CoA acyltransferase: B1L02_00045, fadI (B1L02_19250).
* (2E)-5-Methylhexa-2,4-dienoyl-CoA => 3-Hydroxy-5-methylhex-4-enoyl-CoA. (2E)-5-Methylhexa-2,4-dienoyl-CoA + H2O <=> 3-Hydroxy-5-methylhex-4-enoyl-CoA (R08093, EC 4.2.1.17). Catalysed by 3-hydroxyacyl-CoA dehydrogenase / enoyl-CoA hydratase / 3-hydroxybutyryl-CoA epimerase: B1L02_19255; 3-hydroxyacyl-CoA dehydrogenase / enoyl-CoA hydratase / 3-hydroxybutyryl-CoA epimerase / enoyl-CoA isomerase: B1L02_00050.
* 3-Hydroxy-5-methylhex-4-enoyl-CoA => 5-Methyl-3-oxo-4-hexenoyl-CoA. 3-Hydroxy-5-methylhex-4-enoyl-CoA + NAD+ <=> 5-Methyl-3-oxo-4-hexenoyl-CoA + NADH + H+ (R08094, EC 1.1.1.35). Catalysed by 3-hydroxyacyl-CoA dehydrogenase / enoyl-CoA hydratase / 3-hydroxybutyryl-CoA epimerase: B1L02_19255; 3-hydroxyacyl-CoA dehydrogenase / enoyl-CoA hydratase / 3-hydroxybutyryl-CoA epimerase / enoyl-CoA isomerase: B1L02_00050.
* 5-Methyl-3-oxo-4-hexenoyl-CoA => 3-Methylcrotonyl-CoA. 5-Methyl-3-oxo-4-hexenoyl-CoA + CoA <=> 3-Methylcrotonyl-CoA + Acetyl-CoA (R08095, EC 2.3.1.16). Catalysed by acetyl-CoA acyltransferase: B1L02_00045, fadI.
* cis-2-Methyl-5-isopropylhexa-2,5-dienoyl-CoA => 3-Hydroxy-2,6-dimethyl-5-methylene-heptanoyl-CoA. cis-2-Methyl-5-isopropylhexa-2,5-dienoyl-CoA + H2O <=> 3-Hydroxy-2,6-dimethyl-5-methylene-heptanoyl-CoA (R06411, EC 4.2.1.17). Catalysed by 3-hydroxyacyl-CoA dehydrogenase / enoyl-CoA hydratase / 3-hydroxybutyryl-CoA epimerase: B1L02_19255; 3-hydroxyacyl-CoA dehydrogenase / enoyl-CoA hydratase / 3-hydroxybutyryl-CoA epimerase / enoyl-CoA isomerase: B1L02_00050.
* trans-2-Methyl-5-isopropylhexa-2,5-dienoyl-CoA => 3-Hydroxy-2,6-dimethyl-5-methylene-heptanoyl-CoA. trans-2-Methyl-5-isopropylhexa-2,5-dienoyl-CoA + H2O <=> 3-Hydroxy-2,6-dimethyl-5-methylene-heptanoyl-CoA (R06412, EC 4.2.1.17). Catalysed by 3-hydroxyacyl-CoA dehydrogenase / enoyl-CoA hydratase / 3-hydroxybutyryl-CoA epimerase: B1L02_19255; 3-hydroxyacyl-CoA dehydrogenase / enoyl-CoA hydratase / 3-hydroxybutyryl-CoA epimerase / enoyl-CoA isomerase: B1L02_00050.
